# Chlorocyclohexane and chlorobenzene degradation - Bradyrhizobium genosp. P
KEGG pathway bgep00361
Organism: Bradyrhizobium genosp. P (Prokaryotes > Bacteria > Alphaproteobacteria > Bradyrhizobium)
Projected from a reference pathway through KEGG orthologs, so not all of it need apply to this organism.
Class: Metabolism > Xenobiotics biodegradation and metabolism

Reactions
2-Chloromaleylacetate => 2-Maleylacetate. 2-Chloromaleylacetate + NADH <=> 2-Maleylacetate + NAD+ + Cl- (R05355, EC 1.3.1.32). Catalysed by maleylacetate reductase: ACP2YO_03240, ACP2YO_08150, ACP2YO_09640, ACP2YO_29835, ACP2YO_39450.
1,3,4,6-Tetrachloro-1,4-cyclohexadiene => 2,4,5-Trichloro-2,5-cyclohexadiene-1-ol. 1,3,4,6-Tetrachloro-1,4-cyclohexadiene + H2O <=> 2,4,5-Trichloro-2,5-cyclohexadiene-1-ol + Hydrochloric acid (R05369, EC 3.8.1.5). Catalysed by haloalkane dehalogenase: ACP2YO_06565, ACP2YO_07410, ACP2YO_08045, ACP2YO_22700, ACP2YO_33935, ACP2YO_42120.
2,4,5-Trichloro-2,5-cyclohexadiene-1-ol => 2,5-Dichloro-2,5-cyclohexadiene-1,4-diol. 2,4,5-Trichloro-2,5-cyclohexadiene-1-ol + H2O <=> 2,5-Dichloro-2,5-cyclohexadiene-1,4-diol + Hydrochloric acid (R05370, EC 3.8.1.5). Catalysed by haloalkane dehalogenase: ACP2YO_06565, ACP2YO_07410, ACP2YO_08045, ACP2YO_22700, ACP2YO_33935, ACP2YO_42120.
Benzene-1,2,4-triol => 2-Maleylacetate. Benzene-1,2,4-triol + Oxygen <=> 2-Maleylacetate (R03891, EC 1.13.11.37). Catalysed by hydroxyquinol 1,2-dioxygenase: ACP2YO_08155, ACP2YO_32480.
2,5-Dichloro-carboxymethylenebut-2-en-4-olide => 2,5-Dichloro-4-oxohex-2-enedioate. 2,5-Dichloro-carboxymethylenebut-2-en-4-olide + H2O <=> 2,5-Dichloro-4-oxohex-2-enedioate (R06835, EC 3.1.1.45). Catalysed by carboxymethylenebutenolidase: ACP2YO_10995, ACP2YO_18195, ACP2YO_40230, ACP2YO_47625, ACP2YO_47750.
2,5-Dichloro-4-oxohex-2-enedioate => 2-Chloro-3-oxoadipate. 2,5-Dichloro-4-oxohex-2-enedioate + 2 NADH + 2 H+ <=> 2-Chloro-3-oxoadipate + Hydrochloric acid + 2 NAD+ (R06848, EC 1.3.1.32). Catalysed by maleylacetate reductase: ACP2YO_03240, ACP2YO_08150, ACP2YO_09640, ACP2YO_29835, ACP2YO_39450.
Chloroacetic acid => Glycolate. Chloroacetic acid + H2O <=> Glycolate + Hydrochloric acid (R05287, EC 3.8.1.2, 3.8.1.3). Catalysed by 2-haloacid dehalogenase: ACP2YO_08575, ACP2YO_25615, ACP2YO_40835; haloacetate dehalogenase: ACP2YO_40530.
cis-2-Chloro-4-carboxymethylenebut-2-en-1,4-olide => 2-Chloromaleylacetate. cis-2-Chloro-4-carboxymethylenebut-2-en-1,4-olide + H2O <=> 2-Chloromaleylacetate (R05511, EC 3.1.1.45). Catalysed by carboxymethylenebutenolidase: ACP2YO_10995, ACP2YO_18195, ACP2YO_40230, ACP2YO_47625, ACP2YO_47750.
trans-4-Carboxymethylenebut-2-en-4-olide => 2-Maleylacetate. trans-4-Carboxymethylenebut-2-en-4-olide + H2O <=> 2-Maleylacetate (R06838, EC 3.1.1.45). Catalysed by carboxymethylenebutenolidase: ACP2YO_10995, ACP2YO_18195, ACP2YO_40230, ACP2YO_47625, ACP2YO_47750.
2,4-Dichlorophenoxyacetate => 2,4-Dichlorophenol. 2,4-Dichlorophenoxyacetate + 2-Oxoglutarate + Oxygen <=> 2,4-Dichlorophenol + Glyoxylate + Succinate + CO2 (R05419, EC 1.14.11.-). Catalysed by 2,4-dichlorophenoxyacetate dioxygenase: ACP2YO_03230, ACP2YO_05395.
2,4-Dichlorophenol => 3,5-Dichlorocatechol. 2,4-Dichlorophenol + Oxygen + NADPH + H+ <=> 3,5-Dichlorocatechol + NADP+ + H2O (R03997, EC 1.14.13.20). Catalysed by 2,4-dichlorophenol 6-monooxygenase: ACP2YO_41970.
4-Chlorophenoxyacetate => 4-Chlorophenol. 4-Chlorophenoxyacetate + 2-Oxoglutarate + Oxygen <=> 4-Chlorophenol + Glyoxylate + Succinate + CO2 (R05493, EC 1.14.11.-). Catalysed by 2,4-dichlorophenoxyacetate dioxygenase: ACP2YO_03230, ACP2YO_05395.
4-Chlorophenol => 4-Chlorocatechol. 4-Chlorophenol + Oxygen + NADPH + H+ <=> 4-Chlorocatechol + NADP+ + H2O (R05441, EC 1.14.13.20). Catalysed by 2,4-dichlorophenol 6-monooxygenase: ACP2YO_41970.
cis-4-Carboxymethylenebut-2-en-4-olide => 2-Maleylacetate. cis-4-Carboxymethylenebut-2-en-4-olide + H2O <=> 2-Maleylacetate (R03893, EC 3.1.1.45). Catalysed by carboxymethylenebutenolidase: ACP2YO_10995, ACP2YO_18195, ACP2YO_40230, ACP2YO_47625, ACP2YO_47750.
Protoanemonin => cis-Acetylacrylate. Protoanemonin + H2O <=> cis-Acetylacrylate (R05510, EC 3.1.1.45). Catalysed by carboxymethylenebutenolidase: ACP2YO_10995, ACP2YO_18195, ACP2YO_40230, ACP2YO_47625, ACP2YO_47750.
4-Chlorocatechol => 5-Chloro-2-hydroxymuconic semialdehyde. 4-Chlorocatechol + Oxygen <=> 5-Chloro-2-hydroxymuconic semialdehyde (R05406, EC 1.13.11.2). Catalysed by catechol 2,3-dioxygenase: ACP2YO_03400.
beta-1,2,3,4,5,6-Hexachlorocyclohexane => beta-2,3,4,5,6-Pentachlorocyclohexanol. beta-1,2,3,4,5,6-Hexachlorocyclohexane + H2O <=> beta-2,3,4,5,6-Pentachlorocyclohexanol + Hydrochloric acid (R07669, EC 3.8.1.5). Catalysed by haloalkane dehalogenase: ACP2YO_06565, ACP2YO_07410, ACP2YO_08045, ACP2YO_22700, ACP2YO_33935, ACP2YO_42120.
beta-2,3,4,5,6-Pentachlorocyclohexanol => beta-2,3,5,6-Tetrachloro-1,4-cyclohexanediol. beta-2,3,4,5,6-Pentachlorocyclohexanol + H2O <=> beta-2,3,5,6-Tetrachloro-1,4-cyclohexanediol + Hydrochloric acid (R07670, EC 3.8.1.5). Catalysed by haloalkane dehalogenase: ACP2YO_06565, ACP2YO_07410, ACP2YO_08045, ACP2YO_22700, ACP2YO_33935, ACP2YO_42120.
2,3,5-Trichlorodienelactone => 2,3,5-Trichloromaleylacetate. 2,3,5-Trichlorodienelactone + H2O <=> 2,3,5-Trichloromaleylacetate (R09136, EC 3.1.1.45). Catalysed by carboxymethylenebutenolidase: ACP2YO_10995, ACP2YO_18195, ACP2YO_40230, ACP2YO_47625, ACP2YO_47750.
2,3,5-Trichloromaleylacetate => 2,4-Dichloro-3-oxoadipate. 2,3,5-Trichloromaleylacetate + 2 NADH + 2 H+ <=> 2,4-Dichloro-3-oxoadipate + 2 NAD+ + Hydrochloric acid (R09137, EC 1.3.1.32). Catalysed by maleylacetate reductase: ACP2YO_03240, ACP2YO_08150, ACP2YO_09640, ACP2YO_29835, ACP2YO_39450.
2,3,5-Trichloromaleylacetate => 2,4-Dichloro-3-oxoadipate. 2,3,5-Trichloromaleylacetate + 2 NADPH + 2 H+ <=> 2,4-Dichloro-3-oxoadipate + 2 NADP+ + Hydrochloric acid (R09138, EC 1.3.1.32). Catalysed by maleylacetate reductase: ACP2YO_03240, ACP2YO_08150, ACP2YO_09640, ACP2YO_29835, ACP2YO_39450.
